Klk1b4
Organism: Mus musculus (translated from human by orthology)
Evidence: text mining, prediction, high-throughput screens or automatic expansion of pathway diagrams; not curated as such by hand
Identifier: P00757
Protein name: Kallikrein 1-related peptidase-like b4

Text-mined or predicted regulation:
- Signalling regulators without a cited paper, each acts on Klk1b4: Jak2 [Li2012]
- Ncor2 induces transcription of Klk1b4 [ExTRI; PMID 20568894, 22695118]
- Elf3 (ETS-related transcription factor Elf-3) induces transcription of Klk1b4 [ExTRI; PMID 10506207]
- Elf5 (ETS-related transcription factor Elf-5) induces transcription of Klk1b4 [ExTRI; PMID 10506207]
- Esr1 (Estrogen receptor) induces transcription of Klk1b4 [ExTRI; PMID 18092350]
- Foxn1 (Forkhead box protein N1) induces transcription of Klk1b4 [ExTRI; PMID 12111703]
- Hoxb13 (Homeobox protein Hox-B13) induces transcription of Klk1b4 [ExTRI; PMID 15604291]
- Id1 (DNA-binding protein inhibitor ID-1) induces transcription of Klk1b4 [ExTRI; PMID 14688027]
- Myc (Myc proto-oncogene protein) induces transcription of Klk1b4 [ExTRI; PMID 21541973]
- Ncoa1 (Nuclear receptor coactivator 1) induces transcription of Klk1b4 [ExTRI; PMID 15923603]
- Ncor1 induces transcription of Klk1b4 [ExTRI; PMID 20568894]
- Nono (Non-POU domain-containing octamer-binding protein) induces transcription of Klk1b4 [ExTRI; PMID 12672026]
- Nr2c1 (Nuclear receptor subfamily 2 group C member 1) induces transcription of Klk1b4 [ExTRI; PMID 12949936]
- Pax6 (Paired box protein Pax-6) induces transcription of Klk1b4 [ExTRI; PMID 19790232]
- Pura (Transcriptional activator protein Pur-alpha) induces transcription of Klk1b4 [ExTRI; PMID 19267365]
- Smarcc1 (SWI/SNF complex subunit SMARCC1) induces transcription of Klk1b4 [ExTRI; PMID 15923603]
- Sp2 induces transcription of Klk1b4 [ExTRI; PMID 14726517]
- Tbp (TATA-box-binding protein) induces transcription of Klk1b4 [ExTRI; PMID 19325002]
- Vdr (Vitamin D3 receptor) induces transcription of Klk1b4 [ExTRI; PMID 16508948]
- Znf263 (Zinc finger protein 263) regulates transcription of Klk1b4 [PAZAR, DoRothEA confidence D; PMID 19887448]
- Transcription factors without a cited paper, each regulates transcription of Klk1b4: Ctcf, Fos, Tfap2c [PAZAR, DoRothEA confidence D]; E2f1, E2f4 [RegNetwork, TRED, DoRothEA confidence D]; Erg, Mycn [IntAct, DoRothEA confidence D]